Ligand: CD72
Organism: Pan troglodytes

Receptors in cell-cell communication lists:
- CD5: listed by ConnectomeDB2025; inferred from the human pair; PMID 1711157, 8757302, 8806810
- CD6: listed by ConnectomeDB2025; inferred from the human pair; PMID 39026665